Lipids in Jannaschia rubra CECT 5088
Subsystem of EMBL GEMs Jannaschia rubra CECT 5088, a genome-scale metabolic model of Jannaschia rubra CECT 5088. It holds 6 reactions and 4 genes.
The model file names no subsystems; reactions are grouped by the subsystem or pathway that their identifiers have in BiGG, VMH, KEGG or MetaCyc, so a group may be only a fragment of its pathway.

1. Acetyl CoA C acyltransferase  decanoyl CoA (ACACT5r_1), EC 2.3.1.16
   Acetyl-CoA + Decanoyl CoA <-> 3-Oxododecanoyl-CoA + CoA  (cytosol)

2. Acetyl CoA C acyltransferase  dodecanoyl CoA (ACACT6r_1)
   Acetyl-CoA + Dodecanoyl CoA n C120CoA <-> 3-Oxotetradecanoyl-CoA + CoA  (cytosol)

3. Acyl CoA dehydrogenase  2 methylbutnoyl CoA (ACOAD20), EC 1.3.99.2
   O2 + 2 2-Methylbutanoyl-CoA -> 2 H2O + 2 Trans-2-Methylbut-2-enoyl-CoA  (cytosol)
   Genes: WP_055680773.1

4. Acyl CoA dehydrogenase  decanoyl CoA (ACOAD4_1), EC 1.1.1, 1.3.99.3
   NAD+ + Decanoyl CoA <-> Trans-Dec-2-enoyl-CoA + H+ + NADH  (cytosol)
   Genes: WP_055680773.1 or WP_055682545.1

5. Acyl CoA dehydrogenase  dodecanoyl CoA (ACOAD5_1)
   NAD+ + Dodecanoyl CoA n C120CoA <-> H+ + NADH + Trans Dodec 2 enoyl CoA  (cytosol)
   Genes: WP_055680773.1 or WP_055682545.1

6. B-ketoacyl synthetase (n-C14:0) (KAS2), EC 2.3.1.41
   Acetyl-CoA + 17 H+ + 6 Malonyl-CoA + 12 NADPH -> 6 CO2 + 7 CoA + 5 H2O + 12 NADP+ + Tetradecanoate (n-C14:0)  (cytosol)
   Genes: WP_055682493.1 and WP_055683512.1

Genes: WP_055680773.1, WP_055682545.1, WP_055682493.1, WP_055683512.1